One subsystem of EMBL GEMs Afifella pfennigii DSM 17143, a genome-scale metabolic model of Afifella pfennigii DSM 17143: 5 reactions and 6 genes.
The model file names no subsystems; reactions are grouped by the subsystem or pathway that their identifiers have in BiGG, VMH, KEGG or MetaCyc, so a group may be only a fragment of its pathway.

1. Isocitrate lyase, EC 4.1.3.1
   Isocitrate → Glyoxylate + Succinate  (cytosol)
   Genes: WP_026379734.1

2. Malate synthase, EC 2.3.3.9
   Acetyl-CoA + Glyoxylate + H2O → CoA + H+ + L-Malate  (cytosol)
   Genes: WP_026380026.1

3. Inorganic diphosphatase, EC 3.6.1.1
   H2O + Diphosphate → H+ + 2 Phosphate  (cytosol)
   Genes: WP_026379128.1 or WP_051630809.1 or WP_084175160.1

4. Inorganic triphosphatase, EC 3.6.1.25
   H2O + Inorganic triphosphate → H+ + Phosphate + Diphosphate  (cytosol)
   Genes: WP_051630809.1 or WP_084175160.1

5. Phosphoenolpyruvate carboxykinase, EC 4.1.1.49
   ATP + Oxaloacetate → ADP + CO2 + Phosphoenolpyruvate  (cytosol)
   Genes: WP_026379329.1

Subsystem: Anaplerotic Reactions